MapMan bin: Multi-process regulation > phosphatidylinositol and inositol phosphate system > degradation > SAC phosphoinositide phosphatase activities > SAC-group-I phosphoinositide 3,5-phosphatase
Species: Sequoiadendron giganteum
Database: MapMan bin assignment (PLAZA 5.0)
Identifier: 27.5.2.7.1
Parent bin: Multi-process regulation > phosphatidylinositol and inositol phosphate system > degradation > SAC phosphoinositide phosphatase activities

Genes assigned to this bin (3):
- SEGI_15004
- SEGI_16379
- SEGI_26296
